GMP biosynthesis in Paraphaeosphaeria sporulosa

Class: Purine metabolism. Proteins placed by automatic annotation (unreviewed entries).

Sub-pathway: GMP from XMP (L-Gln route)
Step 1 of 1: GMP synthase (glutamine-hydrolyzing) (EC 6.3.5.2). Genes: CC84DRAFT_1193472 (A0A177CQK5)
  XMP + L-glutamine + ATP + H2O = GMP + L-glutamate + AMP + diphosphate + 2 H(+) [RHEA:11680]
